Lipid metabolism > glycerolipid biosynthesis > phosphatidate > mitochondrial lysophosphatidate biosynthesis > glycerol-3-phosphate acyltransferase (GPAT1-3)
Lolium perenne, MapMan bin assignment (PLAZA 5.0)

Identifier: 5.2.1.3.1
Parent bin: Lipid metabolism > glycerolipid biosynthesis > phosphatidate > mitochondrial lysophosphatidate biosynthesis

Genes assigned to this bin (6):
- V3.Lp_chr1_0G6128
- V3.Lp_chr3_0G12674
- V3.Lp_chr3_0G13580
- V3.Lp_chr3_0G13594
- V3.Lp_chr4_0G13782
- V3.Lp_chr5_0G4096
